# Arginine biosynthesis - Flagellimonas aurea
KEGG pathway faw00220
Organism: Flagellimonas aurea (Prokaryotes > Bacteria > Bacteroidota > Flagellimonas)
Derived from the reference map by orthology, which does not show that the pathway is active here.
Only part of this genome's gene assignments is listed here.
Class: Metabolism > Amino acid metabolism

## Arginine biosynthesis, glutamate => acetylcitrulline => arginine (module M00845, partly present)
Step 1: L-Glutamate => N-Acetyl-L-glutamate. Reaction R00259.
Step 2: N-Acetyl-L-glutamate => N-Acetyl-L-glutamate 5-phosphate. ATP + N-Acetyl-L-glutamate <=> ADP + N-Acetyl-L-glutamate 5-phosphate (R02649, EC 2.7.2.8). Catalysed by acetylglutamate kinase: argB (ABWH94_05970).
Step 3: N-Acetyl-L-glutamate 5-phosphate => N-Acetyl-L-glutamate 5-semialdehyde. N-Acetyl-L-glutamate 5-semialdehyde + Orthophosphate + NADP+ <=> N-Acetyl-L-glutamate 5-phosphate + NADPH + H+ (R03443, EC 1.2.1.38). Catalysed by N-acetyl-gamma-glutamyl-phosphate reductase: argC (ABWH94_05995).
Step 4: N-Acetyl-L-glutamate 5-semialdehyde => N-Acetylornithine. N-Acetylornithine + 2-Oxoglutarate <=> N-Acetyl-L-glutamate 5-semialdehyde + L-Glutamate (R02283, EC 2.6.1.11). Catalysed by acetylornithine/N-succinyldiaminopimelate aminotransferase: ABWH94_09675.
Step 5: N-Acetylornithine + Carbamoyl phosphate => N-Acetyl-L-citrulline. Reaction R07245.
Step 6: N-Acetyl-L-citrulline => L-Citrulline. Reaction R09107.
Step 7: L-Citrulline + L-Aspartate => N-(L-Arginino)succinate. ATP + L-Citrulline + L-Aspartate <=> AMP + Diphosphate + N-(L-Arginino)succinate (R01954, EC 6.3.4.5). Catalysed by argininosuccinate synthase: argG (ABWH94_06000).
Step 8: N-(L-Arginino)succinate => L-Arginine + Fumarate. N-(L-Arginino)succinate <=> Fumarate + L-Arginine (R01086, EC 4.3.2.1). Catalysed by argininosuccinate lyase: argH (ABWH94_05960).

## Further reactions
  L-Glutamine => Carbamoyl phosphate. 2 ATP + L-Glutamine + HCO3- + H2O <=> 2 ADP + Orthophosphate + L-Glutamate + Carbamoyl phosphate (R00575, EC 6.3.5.5). Catalysed by carbamoyl-phosphate synthase large subunit: carB (ABWH94_11130); carbamoyl-phosphate synthase small subunit: carA (ABWH94_07700).
  L-Glutamate <=> Ammonia. L-Glutamate + NADP+ + H2O <=> 2-Oxoglutarate + Ammonia + NADPH + H+ (R00248, EC 1.4.1.4). Catalysed by glutamate dehydrogenase (NADP+): gdhA (ABWH94_05025).
  L-Glutamine => Ammonia. L-Glutamine + H2O <=> L-Glutamate + Ammonia (R00256, EC 6.3.5.5). Catalysed by carbamoyl-phosphate synthase large subunit: carB; carbamoyl-phosphate synthase small subunit: carA.
  2-Oxoglutarate => L-Glutamate. L-Aspartate + 2-Oxoglutarate <=> Oxaloacetate + L-Glutamate (R00355, EC 2.6.1.1). Catalysed by aspartate aminotransferase: ABWH94_19495.
